Organism: Thioalkalivibrio denitrificans. Proteins placed by automatic annotation (unreviewed entries).

Sub-pathway: FAD from FMN
Step 1 of 1: FAD synthase (EC 2.7.7.2); riboflavin kinase (EC 2.7.1.26). Genes: B1C78_07565 (A0A1V3NJ06)
  FMN + ATP + H(+) = FAD + diphosphate [RHEA:17237]
  riboflavin + ATP = FMN + ADP + H(+) [RHEA:14357]

Pathway: FAD biosynthesis (cofactor biosynthesis) in Thioalkalivibrio denitrificans.
